# Corynebacterium silvaticum PO39/4

Carbohydrate-active enzymes of this genome, by CAZy family (locus or protein name [GenBank protein]).
Taxonomy ID: 2320431
Lineage: cellular organisms; Bacteria; Bacillati; Actinomycetota; Actinomycetes; Mycobacteriales; Corynebacteriaceae; Corynebacterium
Glycoside Hydrolases (GH) in 18 proteins; GlycosylTransferases (GT) in 23 proteins; Carbohydrate Esterases (CE) in 5 proteins; Carbohydrate-Binding Modules (CBM) in 2 proteins

GH3 (1): K3929_10975 [UXZ26375.1]
GH13 (2): K3929_00330 [UXZ26575.1]; K3929_05125 [UXZ27347.1]
GH15 (1): K3929_11460 [UXZ26454.1]
GH19 (2): K3929_01045 [UXZ27506.1]; K3929_09885 [UXZ27616.1]
GH25 (1): K3929_00460 [UXZ26593.1]
GH32 (1): K3929_04760 [UXZ27285.1]
GH33 (1): K3929_02400 [UXZ26900.1]
GH76 (1): K3929_10580 [UXZ26318.1]
GH77 (1): K3929_08740 (MalQ) [UXZ26028.1]
GH183 (1): K3929_01395 [UXZ26735.1]
GHnc (4): K3929_04155 [UXZ27543.1]; K3929_04315 [UXZ27213.1]; K3929_03840 [UXZ27143.1]; K3929_03740 [UXZ27124.1]
GT2 (4): K3929_02995 [UXZ26999.1]; K3929_06060 [UXZ27491.1]; K3929_00720 [UXZ26635.1]; K3929_11105 [UXZ26399.1]
GT4 (4): K3929_01735 (MshA) [UXZ26789.1]; K3929_08240 [UXZ25950.1]; K3929_06870 [UXZ25739.1]; K3929_04770 (GlgA) [UXZ27287.1]
GT20 (1): K3929_10040 [UXZ26226.1]
GT28 (1): K3929_08125 (MurG) [UXZ25928.1]
GT35 (1): K3929_07895 [UXZ25891.1]
GT39 (1): K3929_04125 [UXZ27186.1]
GT51 (2): K3929_11490 [UXZ26459.1]; K3929_01415 [UXZ26737.1]
GT53 (1): K3929_00675 [UXZ26628.1]
GT81 (1): K3929_04740 [UXZ27282.1]
GT85 (1): K3929_00680 [UXZ26629.1]
GT87 (2): K3929_11310 [UXZ26432.1]; K3929_10365 [UXZ26282.1]
GT89 (1): K3929_11090 [UXZ26396.1]
GT119 (1): K3929_00255 [UXZ26563.1]
GTnc (2): K3929_06960 [UXZ25747.1]; K3929_01295 [UXZ27510.1]
CE1 (2): K3929_11075 [UXZ26393.1]; K3929_11085 [UXZ26395.1]
CE9 (1): K3929_11620 [UXZ26480.1]
CE14 (2): K3929_04370 (McA) [UXZ27223.1]; K3929_04675 (MshB) [UXZ27269.1]
CBM48+GH13 (2): K3929_07995 (GlgX) [UXZ25907.1]; K3929_05120 (GlgB) [UXZ27346.1]